S-adenosyl-L-methionine biosynthesis in Botrytis cinerea B05.10

Class: Amino-acid biosynthesis. Proteins placed by automatic annotation (unreviewed entries).

Sub-pathway: S-adenosyl-L-methionine from L-methionine
Step 1 of 1: methionine adenosyltransferase (EC 2.5.1.6). Genes: BCIN_11g03520 (A0A384JX00)
  L-methionine + ATP + H2O = S-adenosyl-L-methionine + phosphate + diphosphate [RHEA:21080]

Not placed at a step:
Other members. Genes: BCIN_15g03160 (A0A384K4N6)
